Pyridoxal 5'-phosphate biosynthesis in Colletotrichum orchidophilum

Class: Cofactor biosynthesis. Proteins placed by automatic annotation (unreviewed entries).

Member: pyridoxal 5'-phosphate synthase (glutamine hydrolyzing) (EC 4.3.3.6). Genes: CORC01_06050 (A0A1G4BB01)
  aldehydo-D-ribose 5-phosphate + D-glyceraldehyde 3-phosphate + L-glutamine = pyridoxal 5'-phosphate + L-glutamate + phosphate + 3 H2O + H(+) [RHEA:31507]
